IMP biosynthesis via de novo pathway in Wenzhouxiangella sediminis

Class: Purine metabolism. Proteins placed by automatic annotation (unreviewed entries).

Sub-pathway: IMP from 5-formamido-1-(5-phospho-D-ribosyl)imidazole-4-carboxamide
Step 1 of 1: IMP cyclohydrolase (EC 3.5.4.10); phosphoribosylaminoimidazolecarboxamide formyltransferase (EC 2.1.2.3). Genes: purH (DZC52_10495, A0A3E1K763)
  IMP + H2O = 5-formamido-1-(5-phospho-D-ribosyl)imidazole-4-carboxamide [RHEA:18445]
  (6R)-10-formyltetrahydrofolate + 5-amino-1-(5-phospho-beta-D-ribosyl)imidazole-4-carboxamide = 5-formamido-1-(5-phospho-D-ribosyl)imidazole-4-carboxamide + (6S)-5,6,7,8-tetrahydrofolate [RHEA:22192]

Sub-pathway: N(1)-(5-phospho-D-ribosyl)glycinamide from 5-phospho-alpha-D-ribose 1-diphosphate
Step 1 of 2: amidophosphoribosyltransferase (EC 2.4.2.14). Genes: purF (DZC52_09590, A0A3E1K7P9)
  5-phospho-beta-D-ribosylamine + L-glutamate + diphosphate = 5-phospho-alpha-D-ribose 1-diphosphate + L-glutamine + H2O [RHEA:14905]
Step 2 of 2: phosphoribosylamine--glycine ligase (EC 6.3.4.13). Genes: purD (DZC52_10490, A0A3E1K7B0)
  5-phospho-beta-D-ribosylamine + glycine + ATP = N(1)-(5-phospho-beta-D-ribosyl)glycinamide + ADP + phosphate + H(+) [RHEA:17453]

Sub-pathway: N(2)-formyl-N(1)-(5-phospho-D-ribosyl)glycinamide from N(1)-(5-phospho-D-ribosyl)glycinamide (10-formyl THF route)
Step 1 of 1: phosphoribosylglycinamide formyltransferase 1 (EC 2.1.2.2). Genes: purN (DZC52_05295, A0A3E1KA95)
  N(1)-(5-phospho-beta-D-ribosyl)glycinamide + (6R)-10-formyltetrahydrofolate = N(2)-formyl-N(1)-(5-phospho-beta-D-ribosyl)glycinamide + (6S)-5,6,7,8-tetrahydrofolate + H(+) [RHEA:15053]

Sub-pathway: N(2)-formyl-N(1)-(5-phospho-D-ribosyl)glycinamide from N(1)-(5-phospho-D-ribosyl)glycinamide (formate route)
Step 1 of 1: phosphoribosylglycinamide formyltransferase 2 (EC 6.3.1.21). Genes: purT (DZC52_12530, A0A3E1K611)
  N(1)-(5-phospho-beta-D-ribosyl)glycinamide + formate + ATP = N(2)-formyl-N(1)-(5-phospho-beta-D-ribosyl)glycinamide + ADP + phosphate + H(+) [RHEA:24829]

Sub-pathway: 5-amino-1-(5-phospho-D-ribosyl)imidazole from N(2)-formyl-N(1)-(5-phospho-D-ribosyl)glycinamide
Step 1 of 2: phosphoribosylformylglycinamidine synthase (EC 6.3.5.3). Genes: purL (DZC52_14310, A0A3E1K4N6)
  N(2)-formyl-N(1)-(5-phospho-beta-D-ribosyl)glycinamide + L-glutamine + ATP + H2O = 2-formamido-N(1)-(5-O-phospho-beta-D-ribosyl)acetamidine + L-glutamate + ADP + phosphate + H(+) [RHEA:17129]
Step 2 of 2: phosphoribosylformylglycinamidine cyclo-ligase (EC 6.3.3.1). Genes: purM (DZC52_05290, A0A3E1KAD4)
  2-formamido-N(1)-(5-O-phospho-beta-D-ribosyl)acetamidine + ATP = 5-amino-1-(5-phospho-beta-D-ribosyl)imidazole + ADP + phosphate + H(+) [RHEA:23032]

Sub-pathway: 5-amino-1-(5-phospho-D-ribosyl)imidazole-4-carboxylate from 5-amino-1-(5-phospho-D-ribosyl)imidazole (N5-CAIR route)
Step 1 of 2: 5-(carboxyamino)imidazole ribonucleotide synthase (EC 6.3.4.18). Genes: purK (DZC52_13575, A0A3E1K5W0)
  5-amino-1-(5-phospho-beta-D-ribosyl)imidazole + hydrogencarbonate + ATP = 5-carboxyamino-1-(5-phospho-D-ribosyl)imidazole + ADP + phosphate + 2 H(+) [RHEA:19317]
Step 2 of 2: 5-(carboxyamino)imidazole ribonucleotide mutase (EC 5.4.99.18). Genes: purE (DZC52_13580, A0A3E1K5N6)
  5-carboxyamino-1-(5-phospho-D-ribosyl)imidazole + H(+) = 5-amino-1-(5-phospho-D-ribosyl)imidazole-4-carboxylate [RHEA:13193]

Sub-pathway: 5-amino-1-(5-phospho-D-ribosyl)imidazole-4-carboxamide from 5-amino-1-(5-phospho-D-ribosyl)imidazole-4-carboxylate
Step 1 of 2: phosphoribosylaminoimidazolesuccinocarboxamide synthase (EC 6.3.2.6). Genes: purC (DZC52_02475, A0A3E1KBT8)
  5-amino-1-(5-phospho-D-ribosyl)imidazole-4-carboxylate + L-aspartate + ATP = (2S)-2-[5-amino-1-(5-phospho-beta-D-ribosyl)imidazole-4-carboxamido]succinate + ADP + phosphate + 2 H(+) [RHEA:22628]
Step 2 of 2: adenylosuccinate lyase (EC 4.3.2.2). Genes: DZC52_02735 (A0A3E1KBD9)
  N(6)-(1,2-dicarboxyethyl)-AMP = fumarate + AMP [RHEA:16853]
  (2S)-2-[5-amino-1-(5-phospho-beta-D-ribosyl)imidazole-4-carboxamido]succinate = 5-amino-1-(5-phospho-beta-D-ribosyl)imidazole-4-carboxamide + fumarate [RHEA:23920]
